Organism: Parahaliea aestuarii. Proteins placed by automatic annotation (unreviewed entries).

Sub-pathway: sulfite from sulfate
Step 1 of 3: sulfate adenylyltransferase (EC 2.7.7.4). Genes: sat (FVW59_03535, A0A5C9A5V2)
  sulfate + ATP + H(+) = adenosine 5'-phosphosulfate + diphosphate [RHEA:18133]
Step 2 of 3: adenylyl-sulfate kinase (EC 2.7.1.25). Genes: cysC (FVW59_03530, A0A5C9A2N8)
  adenosine 5'-phosphosulfate + ATP = 3'-phosphoadenylyl sulfate + ADP + H(+) [RHEA:24152]

Pathway: hydrogen sulfide biosynthesis (sulfur metabolism) in Parahaliea aestuarii.
